Gap junction - Salmo salar (Atlantic salmon)
KEGG pathway sasa04540
Organism: Salmo salar (Atlantic salmon) (Eukaryotes > Animals > Fishes > other Teleostei)
Derived from the reference map by orthology, which does not show that the pathway is active here.
Class: Cellular Processes > Cellular community - eukaryotes

Gap junctions contain intercellular channels that allow direct communication between the cytosolic compartments of adjacent cells. Each gap junction channel is formed by docking of two 'hemichannels', each containing six connexins, contributed by each neighboring cell. These channels permit the direct transfer of small molecules including ions, amino acids, nucleotides, second messengers and other metabolites between adjacent cells. Gap junctional communication is essential for many physiological events, including embryonic development, electrical coupling, metabolic transport, apoptosis, and tissue homeostasis. Communication through Gap Junction is sensitive to a variety of stimuli, including changes in the level of intracellular Ca2+, pH, transjunctional applied voltage and phosphorylation/dephosphorylation processes. This figure represents the possible activation routes of different protein kinases involved in Cx43 and Cx36 phosphorylation.

[Interactions and regulation (reference wiring, genes placed by orthology)]
  lpar1/106572527 [LPAR1] is linked to 1-Acyl-sn-glycerol 3-phosphate (relation type not given).
  lpar1/106572527 [LPAR1] activates gnai2b group (gnai2b, gnai1, gnai3, gnai2, GNAI2, 106609493 [GNAI], 106565669 [GNAI], 106573324 [GNAI], 106572859 [GNAI], 106576428 [GNAI], 106583193 [GNAI]).
  gnai2b group activates rash group (rash, kras, rask, 106573361 [HRAS], 106601908 [KRAS], 106606379 [KRAS]).
  rash group activates RAF1b/RAF1a/raf1b.
  RAF1b/RAF1a/raf1b activates map2k1 group (map2k1, map2k2a, map2k2b, mp2k2, 106600441 [MAP2K2]).
  map2k1 group activates mapk1 group (mapk1, mk03, 106600714 [ERK], 106592057 [ERK]).
  mapk1 group inhibits CXA1 group (CXA1, gjd2, gjd1b, 106603352 [GJD2], 106608171 [GJD2], 106611117 [GJD2], 106562555 [GJD2], 106612612 [GJD2], 106562717 [GJD2], 106567824 [GJD2], 106571648 [GJD2], 106583401 [GJD2], 106597570 [GJD2]) by phosphorylation.
  CXA1 group binds CXA1 group and tjp1b group (tjp1b, tjp1, tjp1a, 106562151 [TJP1]).
  CXA1 binds CXA1.
  egf group (egf, pdgfc, pdgfd, 106590378 [PDGFA], 106601849 [PDGFA], 106606462 [PDGFA], 106564521 [PDGFA], 106564525 [PDGFA], 106591430 [PDGFB], 106592643 [PDGFB], 106581363 [PDGFC_D]) activates pdgfra group (pdgfra, pgfrb, 106600426 [EGFR], 106569312 [EGFR], 106579586 [EGFR], 106590362 [EGFR], 106560269 [PDGFRA], 106604848 [PDGFRB], 106611876 [PDGFRB]).
  pdgfra group activates grb2 group (grb2, 106587111 [GRB2], 106607067 [GRB2], 106564671 [GRB2]) and 106565074 [SRC] group (106565074 [SRC], 106572626 [SRC], 106567112 [SRC], 106583686 [SRC]).
  grb2 group activates sos2 group (sos2, 106584773 [SOS], 106611443 [SOS], 106564790 [SOS]).
  sos2 group activates rash group.
  106565074 [SRC] group activates 106574243 [MAP3K2]/106575171 [MAP3K2].
  106565074 [SRC] group acts indirectly on CXA1 group.
  csnk1d group (csnk1d, 106610228 [CSNK1D], 106595407 [CSNK1D], 106596082 [CSNK1D]) activates CXA1 by phosphorylation.
  CXA1 binds TBA group (TBA, tuba5, tba1a, tba, tuba8l2, tba1c, 106567090 [TUBA], 106567091 [TUBA], 106575535 [TUBA], 106575536 [TUBA], 106573846 [TUBA], 106572602 [TUBA], 106572604 [TUBA], 106572601 [TUBA], 106568505 [TUBA], 106568511 [TUBA], 106575858 [TUBA], 106561410 [TUBA], 106562989 [TUBA], 106562991 [TUBA], 106565438 [TUBA], 106565439 [TUBA], 106586921 [TUBA], 106582505 [TUBA], 106582507 [TUBA], 106582524 [TUBA], 106582525 [TUBA], 106598125 [TUBA], 106583278 [TUBA]) and tubb4ba group (tubb4ba, TBB2C, TBB1, TUBB, tbb2a, tbb5, tbb3, tubb6, 106599713 [TUBB], 106613051 [TUBB], 106601613 [TUBB], 106601614 [TUBB], 106601653 [TUBB], 106605407 [TUBB], 106575097 [TUBB], 106574319 [TUBB], 106566109 [TUBB], 106562270 [TUBB], 106597765 [TUBB], 106586934 [TUBB], 106593669 [TUBB]).
  mapk7 inhibits CXA1 group by phosphorylation.
  cdk1/106607826 [CDK1] inhibits CXA1 group by phosphorylation.
  106604307 [DRD1] group (106604307 [DRD1], 106567454 [DRD1], 106588734 [DRD1], 106598493 [DRD1], 106597046 [DRD1], 106612127 [DRD1], 106603867 [DRD1], 106598721 [DRD1], 106598631 [DRD1], 106602141 [DRD1]) is linked to Dopamine (relation type not given).
  106604307 [DRD1] group activates gnas/106566693 [GNAS].
  gnas/106566693 [GNAS] activates adcy2b group (adcy2b, adcy5, adcy6a, adcy8, adcy9, 106599721 [ADCY1], 106569164 [ADCY1], 106584068 [ADCY1], 106560395 [ADCY1], 106570343 [ADCY2], 106584132 [ADCY3], 106605024 [ADCY3], 106607897 [ADCY3], 106608969 [ADCY4], 106586396 [ADCY5], 106566714 [ADCY6], 106572701 [ADCY6], 106567013 [ADCY6], 106562384 [ADCY7], 106587576 [ADCY7], si:ch211-132f19.7, 106590289 [ADCY9], 106590466 [ADCY9], 106601887 [ADCY9], 106601890 [ADCY9], 106564461 [ADCY9], 106564466 [ADCY9]).
  adcy2b group is linked to KAPCB group (KAPCB, prkacba, prkacbb, 106592286 [PKA], 106564260 [PKA], 106606839 [PKA]) via 3',5'-Cyclic AMP.
  KAPCB group acts indirectly on CXA1 group.
  drd2/106582624 [DRD2] is linked to Dopamine (relation type not given).
  drd2/106582624 [DRD2] activates gnai2b group.
  gnai2b group inhibits adcy2b group.
  htr2cl1 group (htr2cl1, htr2b, htr2a, 106602953 [HTR2], 106582206 [HTR2], 106613493 [HTR2], 106563717 [HTR2], 106578039 [HTR2]) is linked to Serotonin (relation type not given).
  htr2cl1 group activates 106562028 [GNAQ] group (106562028 [GNAQ], 106568348 [GNAQ], 106580086 [GNAQ], 106585689 [GNAQ], 106584406 [GNA11], 106574495 [GNA11], 106575390 [GNA11], 106613802 [GNA11]).
  106562028 [GNAQ] group activates plcb2 group (plcb2, plcb4, 106599624 [PLCB], 106608040 [PLCB], 106608062 [PLCB], 106608066 [PLCB], 106610916 [PLCB], 106571556 [PLCB], 106578106 [PLCB]).
  plcb2 group is linked to 106564882 [PRKCA] group (106564882 [PRKCA], 106594520 [PRKCB], 106563990 [PRKCB], 106563994 [PRKCB], 106593748 [PRKCB]) via Diacylglycerol.
  plcb2 group is linked to itpr2 group (itpr2, 106583165 [ITPR1], 106565476 [ITPR1], 106582863 [ITPR1], 106565749 [ITPR1], 106573309 [ITPR2], 106572092 [ITPR3], 106566485 [ITPR3]) via D-myo-Inositol 1,4,5-trisphosphate.
  106564882 [PRKCA] group acts indirectly on CXA1 group.
  itpr2 group is linked to 106564882 [PRKCA] group via Calcium cation.
  grm1b/106607995 [GRM1]/106581415 [GRM5] is linked to L-Glutamate (relation type not given).
  grm1b/106607995 [GRM1]/106581415 [GRM5] activates 106562028 [GNAQ] group.
  gucy1a2 group (gucy1a2, gucy1b1, gucy1b2, 106602731 [GUCY1A], 106610008 [GUCY1A], 106581392 [GUCY1A], 106591258 [GUCY1A], 106610009 [GUCY1B], 106612451 [GUCY1B]) is linked to prkg3 group (prkg3, 106607187 [PRKG1], 106577002 [PRKG1], 106608672 [PRKG2], 106576682 [PRKG2], 106607930 [PRKG2]) via 3',5'-Cyclic GMP.
  gucy1a2 group is linked to Nitric oxide (relation type not given).
  prkg3 group acts indirectly on CXA1 group.

[Genes]
  CXA1 (106607775): gap junction alpha-1 protein-like [K07372]
  CXA1 (106571373): gap junction alpha-1 protein [K07372]
  gjd2 (106601560): gap junction protein delta 2 [K07373]
  106603352: gap junction delta-2 protein-like [K07373]
  106608171: gap junction delta-2 protein-like [K07373]
  106611117: gap junction delta-2 protein [K07373]
  106562555: gap junction delta-2 protein-like [K07373]
  106612612: gap junction delta-2 protein-like [K07373]
  106562717: gap junction delta-2 protein-like [K07373]
  106567824: gap junction delta-2 protein-like [K07373]
  106571648: gap junction delta-2 protein-like [K07373]
  gjd1b (106580842): gap junction delta-2 protein-like [K07373]
  106583401: gap junction delta-2 protein-like [K07373]
  106597570: gap junction delta-2 protein-like [K07373]
  106572527: lysophosphatidic acid receptor 1-like [K04289]
  lpar1 (106568607): lysophosphatidic acid receptor 1 [K04289]
  106609493: guanine nucleotide-binding protein G(i) subunit alpha-1 [K04630]
  106565669: guanine nucleotide-binding protein G(k) subunit alpha-like [K04630]
  gnai2b (106566064): guanine nucleotide-binding protein G(i) subunit alpha-2 [K04630]
  106573324: guanine nucleotide-binding protein G(i) subunit alpha-1-like [K04630]
  106572859: guanine nucleotide-binding protein G(k) subunit alpha-like [K04630]
  106576428: guanine nucleotide-binding protein G(i) subunit alpha-1-like [K04630]
  gnai1 (100380647): guanine nucleotide-binding protein G(i) subunit alpha-1 [K04630]
  gnai3 (106566384): guanine nucleotide-binding protein G(k) subunit alpha-like [K04630]
  gnai2 (100217348): guanine nucleotide binding protein (G protein), alpha inhibiting activity polypeptide 2 [K04630]
  gnai3 (100196762): guanine nucleotide binding protein (G protein), alpha inhibiting activity polypeptide 3 [K04630]
  106583193: guanine nucleotide-binding protein G(i) subunit alpha-2-like [K04630]
  GNAI2 (106582753): guanine nucleotide-binding protein G(i) subunit alpha-2-like [K04630]
  106590378: platelet-derived growth factor subunit A-like [K04359]
  106601849: platelet-derived growth factor subunit A-like [K04359]
  106606462: platelet-derived growth factor subunit A-like [K04359]
  106564521: platelet-derived growth factor subunit A-like [K04359]
  106564525: platelet-derived growth factor subunit A-like [K04359]
  106591430: ell-associated factor Eaf-like [K17386]
  106592643: alpha-protein kinase 1-like [K17386]
  pdgfc (106604525): platelet derived growth factor C [K05450]
  pdgfc (106611576): platelet-derived growth factor C-like [K05450]
  pdgfd (106613208): platelet derived growth factor D [K05450]
  106581363: platelet-derived growth factor D-like [K05450]
  egf (106611584): epidermal growth factor [K04357]
  106560269: platelet-derived growth factor receptor alpha-like [K04363; EC 2.7.10.1]
  pdgfra (106584117): platelet derived growth factor receptor alpha [K04363; EC 2.7.10.1]
  pgfrb (100380851): platelet-derived growth factor receptor beta [K05089; EC 2.7.10.1]
  106604848: platelet-derived growth factor receptor beta-like [K05089; EC 2.7.10.1]
  106611876: platelet-derived growth factor receptor beta-like [K05089; EC 2.7.10.1]
  106600426: epidermal growth factor receptor-like [K04361; EC 2.7.10.1]
  106569312: epidermal growth factor receptor-like [K04361; EC 2.7.10.1]
  106579586: melanoma receptor tyrosine-protein kinase-like [K04361; EC 2.7.10.1]
  106590362: melanoma receptor tyrosine-protein kinase-like [K04361; EC 2.7.10.1]
  106587111: growth factor receptor-bound protein 2 [K04364]
  106607067: growth factor receptor-bound protein 2 [K04364]
  106564671: growth factor receptor-bound protein 2 [K04364]
  grb2 (100306767): growth factor receptor-bound protein 2 [K04364]
  sos2 (106601599): SOS Ras/Rho guanine nucleotide exchange factor 2 [K03099]
  106584773: son of sevenless [K03099]
  106611443: son of sevenless [K03099]
  106564790: son of sevenless [K03099]
  106573361: GTPase HRas-like [K02833]
  rash (100196603): GTPase HRas [K02833]
  106601908: GTPase KRas [K07827]
  106606379: GTPase KRas [K07827]
  kras (106561428): GTPase KRas [K07827]
  rask (100380437): GTPase KRas [K07827]
  RAF1b (106571905): RAF proto-oncogene serine/threonine-protein kinase-like [K04366; EC 2.7.11.1]
  RAF1a (106566757): RAF proto-oncogene serine/threonine-protein kinase-like [K04366; EC 2.7.11.1]
  raf1b (100136351): Raf-1 proto-oncogene, serine/threonine kinase [K04366; EC 2.7.11.1]
  map2k1 (106584829): mitogen-activated protein kinase kinase 1 [K04368; EC 2.7.12.2]
  106600441: dual specificity mitogen-activated protein kinase kinase 2-like [K04369; EC 2.7.12.2]
  map2k2a (106613775): dual specificity mitogen-activated protein kinase kinase 2 [K04369; EC 2.7.12.2]
  map2k2b (106569535): dual specificity mitogen-activated protein kinase kinase 2-like [K04369; EC 2.7.12.2]
  mp2k2 (100194780): Dual specificity mitogen-activated protein kinase kinase 2 [K04369; EC 2.7.12.2]
  mapk1 (106570952): mitogen-activated protein kinase 1 [K04371; EC 2.7.11.24]
  106600714: mitogen-activated protein kinase 1-like [K04371; EC 2.7.11.24]
  106592057: mitogen-activated protein kinase 1-like [K04371; EC 2.7.11.24]
  mk03 (100380511): Mitogen-activated protein kinase 3 [K04371; EC 2.7.11.24]
  106565074: proto-oncogene tyrosine-protein kinase Src-like [K05704; EC 2.7.10.2]
  106572626: proto-oncogene tyrosine-protein kinase Src [K05704; EC 2.7.10.2]
  106567112: proto-oncogene tyrosine-protein kinase Src-like [K05704; EC 2.7.10.2]
  106583686: proto-oncogene tyrosine-protein kinase Src-like [K05704; EC 2.7.10.2]
  106574243: mitogen-activated protein kinase kinase kinase 2-like [K04420; EC 2.7.11.25]
  106575171: mitogen-activated protein kinase kinase kinase 2-like [K04420; EC 2.7.11.25]
  mapk7 (106586755): mitogen-activated protein kinase 7 [K04464; EC 2.7.11.24]
  106567090: tubulin alpha chain [K07374]
  106567091: tubulin alpha-1B chain-like [K07374]
  106575535: tubulin alpha-4A chain-like [K07374]
  106575536: tubulin alpha-1A chain-like [K07374]
  TBA (106575781): tubulin alpha chain-like [K07374]
  TBA (106572477): tubulin alpha-8 chain-like [K07374]
  tuba5 (106567204): tubulin alpha-8 chain-like [K07374]
  106573846: tubulin alpha-1A chain-like [K07374]
  106572602: tubulin alpha chain-like [K07374]
  106572604: tubulin alpha-1C chain [K07374]
  106572601: tubulin alpha chain [K07374]
  106568505: tubulin alpha-8 chain-like [K07374]
  106568511: tubulin alpha-8 chain-like [K07374]
  106575858: tubulin alpha-1A chain-like [K07374]
  106561410: tubulin alpha-8 chain-like [K07374]
  106562989: tubulin alpha chain, testis-specific-like [K07374]
  106562991: tubulin alpha chain, testis-specific [K07374]
  106565438: tubulin alpha chain [K07374]
  106565439: tubulin alpha chain-like [K07374]
  106586921: tubulin alpha chain-like [K07374]
  tba1a (100196438): Tubulin alpha-1A chain [K07374]
  106582505: tubulin alpha chain-like [K07374]
  106582507: tubulin alpha chain-like [K07374]
  106582524: tubulin alpha chain-like [K07374]
  106582525: tubulin alpha chain-like [K07374]
  tba (100380276): tubulin, alpha 8 like 3-1 [K07374]
  tuba8l2 (100194601): tubulin, alpha 8 like 2 [K07374]
  106598125: tubulin alpha chain-like [K07374]
  106583278: tubulin alpha chain-like [K07374]
  tba1c (100380681): tubulin alpha-1C chain [K07374]
  106599713: tubulin beta-2A chain-like [K07375]
  tubb4ba (106570339): tubulin beta 4B class IVb [K07375]
  106613051: tubulin beta chain-like [K07375]
  106601613: tubulin beta-4B chain-like [K07375]
  106601614: tubulin beta-4B chain-like [K07375]
  106601653: tubulin beta-4A chain-like [K07375]
  TBB2C (106604765): tubulin beta-4B chain-like [K07375]
  106605407: tubulin beta chain-like [K07375]
  106575097: tubulin beta-4B chain-like [K07375]
  106574319: tubulin beta-4B chain-like [K07375]
  TBB1 (106580001): tubulin beta-1 chain [K07375]
  106566109: tubulin beta-6 chain-like [K07375]
  106562270: tubulin beta-3 chain [K07375]
  106597765: tubulin beta-4B chain-like [K07375]
  TUBB (106588409): tubulin beta chain [K07375]
  106586934: tubulin beta-4B chain-like [K07375]
  tbb2a (100380588): Tubulin beta-2A chain [K07375]
  106593669: tubulin beta-4B chain-like [K07375]
  tbb5 (100194764): Tubulin beta chain [K07375]
  tbb3 (100195263): Tubulin beta-3 chain [K07375]
  TBB1 (100136483): tubulin beta-1 chain [K07375]
  tubb6 (106590085): tubulin beta-5 chain [K07375]
  106610228: casein kinase I isoform delta-B [K08959; EC 2.7.11.1]
  csnk1d (106589616): casein kinase 1 delta [K08959; EC 2.7.11.1]
  106595407: casein kinase I isoform delta-B-like [K08959; EC 2.7.11.1]
  106596082: casein kinase I isoform delta-like [K08959; EC 2.7.11.1]
  106607826: cyclin-dependent kinase 1-like [K02087; EC 2.7.11.22, 2.7.11.23]
  cdk1 (100196122): Cell division control protein 2 homolog [K02087; EC 2.7.11.22, 2.7.11.23]
  tjp1b (106561768): tight junction protein ZO-1-like [K05701]
  106562151: tight junction protein ZO-1-like [K05701]
  tjp1 (106584727): tight junction protein 1 [K05701]
  tjp1a (106587244): tight junction protein ZO-1-like [K05701]
  106604307: D(1) dopamine receptor-like [K04144]
  106567454: D(1)-like dopamine receptor [K04144]
  106588734: D(1) dopamine receptor-like [K04144]
  106598493: D(1) dopamine receptor-like [K04144]
  106597046: D(1) dopamine receptor-like [K04144]
  106612127: D(1) dopamine receptor-like [K04144]
  106603867: D(1)-like dopamine receptor [K04144]
  106598721: D(1) dopamine receptor-like [K04144]
  106598631: D(1) dopamine receptor-like [K04144]
  106602141: D(1) dopamine receptor-like [K04144]
  106566693: guanine nucleotide-binding protein G(s) subunit alpha-like [K04632]
  gnas (106571962): GNAS complex locus [K04632]
  106582624: D(2) dopamine receptor A-like [K04145]
  drd2 (106612463): dopamine receptor D2 [K04145]
  106599721: adenylate cyclase type 1-like [K08041; EC 4.6.1.1]
  106569164: adenylate cyclase type 1-like [K08041; EC 4.6.1.1]
  106584068: adenylate cyclase type 1-like [K08041; EC 4.6.1.1]
  106560395: adenylate cyclase type 1-like [K08041; EC 4.6.1.1]
  106570343: adenylate cyclase type 2-like [K08042; EC 4.6.1.1]
  adcy2b (106588693): adenylate cyclase type 2-like [K08042; EC 4.6.1.1]
  106584132: adenylate cyclase type 3-like [K08043; EC 4.6.1.1]
  106605024: adenylate cyclase type 3-like [K08043; EC 4.6.1.1]
  106607897: adenylate cyclase type 3-like [K08043; EC 4.6.1.1]
  106608969: adenylate cyclase type 4-like [K08044; EC 4.6.1.1]
  adcy5 (106582348): adenylate cyclase 5 [K08045; EC 4.6.1.1]
  106586396: adenylate cyclase type 5-like [K08045; EC 4.6.1.1]
  106566714: adenylate cyclase type 6-like [K08046; EC 4.6.1.1]
  106572701: adenylate cyclase type 6-like [K08046; EC 4.6.1.1]
  adcy6a (106571946): adenylate cyclase type 6-like [K08046; EC 4.6.1.1]
  106567013: adenylate cyclase type 6-like [K08046; EC 4.6.1.1]
  106562384: adenylate cyclase type 2-like [K08047; EC 4.6.1.1]
  106587576: adenylate cyclase type 2-like [K08047; EC 4.6.1.1]
  si:ch211-132f19.7 (106611404): adenylate cyclase type 8-like [K08048; EC 4.6.1.1]
  adcy8 (106568630): adenylate cyclase 8 [K08048; EC 4.6.1.1]
  106590289: adenylate cyclase type 9-like [K08049; EC 4.6.1.1]
  106590466: adenylate cyclase type 9-like [K08049; EC 4.6.1.1]
  106601887: adenylate cyclase type 9-like [K08049; EC 4.6.1.1]
  106601890: adenylate cyclase type 9-like [K08049; EC 4.6.1.1]
  adcy9 (106606489): adenylate cyclase 9 [K08049; EC 4.6.1.1]
  106564461: adenylate cyclase type 9-like [K08049; EC 4.6.1.1]
  106564466: adenylate cyclase type 9-like [K08049; EC 4.6.1.1]
  106592286: cAMP-dependent protein kinase catalytic subunit alpha-like [K04345; EC 2.7.11.11]
  106564260: cAMP-dependent protein kinase catalytic subunit alpha-like [K04345; EC 2.7.11.11]
  KAPCB (106569146): cAMP-dependent protein kinase catalytic subunit beta [K04345; EC 2.7.11.11]
  prkacba (106613442): protein kinase cAMP-activated catalytic subunit beta [K04345; EC 2.7.11.11]
  prkacbb (106599750): cAMP-dependent protein kinase catalytic subunit beta-like [K04345; EC 2.7.11.11]
  106606839: cAMP-dependent protein kinase catalytic subunit alpha [K04345; EC 2.7.11.11]
  106602953: 5-hydroxytryptamine receptor 2A-like [K04157]
  htr2cl1 (106609050): 5-hydroxytryptamine receptor 2C-like [K04157]
  106582206: 5-hydroxytryptamine receptor 2A-like [K04157]
  106613493: 5-hydroxytryptamine receptor 2B-like [K04157]
  htr2b (106574133): 5-hydroxytryptamine receptor 2B [K04157]
  106563717: 5-hydroxytryptamine receptor 2C-like [K04157]
  106578039: 5-hydroxytryptamine receptor 2C-like [K04157]
  htr2a (106586494): 5-hydroxytryptamine receptor 2A [K04157]
  106607995: metabotropic glutamate receptor 1-like [K04603]
  grm1b (106603413): metabotropic glutamate receptor 1-like [K04603]
  106581415: metabotropic glutamate receptor 5-like [K04604]
  106584406: guanine nucleotide-binding protein subunit alpha-11-like [K04635]
  106574495: guanine nucleotide-binding protein subunit alpha-11-like [K04635]
  106575390: guanine nucleotide-binding protein subunit alpha-11-like [K04635]
  106613802: guanine nucleotide-binding protein subunit alpha-11 [K04635]
  106562028: guanine nucleotide-binding protein G(q) subunit alpha-like [K04634]
  106568348: guanine nucleotide-binding protein G(q) subunit alpha-like [K04634]
  106580086: guanine nucleotide-binding protein G(q) subunit alpha-like [K04634]
  106585689: guanine nucleotide-binding protein G(q) subunit alpha [K04634]
  106599624: 1-phosphatidylinositol 4,5-bisphosphate phosphodiesterase beta-1-like [K05858; EC 3.1.4.11]
  106608040: 1-phosphatidylinositol 4,5-bisphosphate phosphodiesterase beta-4-like [K05858; EC 3.1.4.11]
  106608062: 1-phosphatidylinositol 4,5-bisphosphate phosphodiesterase beta-1-like [K05858; EC 3.1.4.11]
  106608066: 1-phosphatidylinositol 4,5-bisphosphate phosphodiesterase beta-4-like [K05858; EC 3.1.4.11]
  plcb2 (106610872): phospholipase C beta 2 [K05858; EC 3.1.4.11]
  106610916: 1-phosphatidylinositol 4,5-bisphosphate phosphodiesterase beta-1-like [K05858; EC 3.1.4.11]
  106571556: 1-phosphatidylinositol 4,5-bisphosphate phosphodiesterase beta-1-like [K05858; EC 3.1.4.11]
  plcb4 (106571557): phospholipase C beta 4 [K05858; EC 3.1.4.11]
  106578106: 1-phosphatidylinositol 4,5-bisphosphate phosphodiesterase beta-3-like [K05858; EC 3.1.4.11]
  106583165: inositol 1,4,5-trisphosphate receptor type 1-like [K04958]
  106565476: inositol 1,4,5-trisphosphate receptor type 1 [K04958]
  106582863: inositol 1,4,5-trisphosphate receptor type 1-like [K04958]
  106565749: inositol 1,4,5-trisphosphate receptor type 1-like [K04958]
  itpr2 (100196824): inositol 1,4,5-trisphosphate receptor type 2 [K04959]
  106573309: inositol 1,4,5-trisphosphate receptor type 2-like [K04959]
  106572092: inositol 1,4,5-trisphosphate receptor type 3-like [K04960]
  106566485: inositol 1,4,5-trisphosphate receptor type 3-like [K04960]
  106564882: protein kinase C alpha type [K02677; EC 2.7.11.13]
  106594520: protein kinase C beta type [K19662; EC 2.7.11.13]
  106563990: protein kinase C beta type-like [K19662; EC 2.7.11.13]
  106563994: protein kinase C beta type-like [K19662; EC 2.7.11.13]
  106593748: protein kinase C beta type-like [K19662; EC 2.7.11.13]
  106602731: guanylate cyclase soluble subunit alpha-3-like [K12318; EC 4.6.1.2]
  106610008: guanylate cyclase soluble subunit alpha-3-like [K12318; EC 4.6.1.2]
  106581392: guanylate cyclase soluble subunit alpha-2-like [K12318; EC 4.6.1.2]
  gucy1a2 (106613184): guanylate cyclase 1 soluble subunit alpha 2 [K12318; EC 4.6.1.2]
  106591258: guanylate cyclase soluble subunit alpha-2-like [K12318; EC 4.6.1.2]
  gucy1b1 (106602732): guanylate cyclase 1 soluble subunit beta [K12319; EC 4.6.1.2]
  106610009: guanylate cyclase soluble subunit beta-1 [K12319; EC 4.6.1.2]
  gucy1b2 (106575503): guanylate cyclase soluble subunit beta-2-like [K12319; EC 4.6.1.2]
  106612451: guanylate cyclase soluble subunit beta-2-like [K12319; EC 4.6.1.2]
  106607187: cGMP-dependent protein kinase 1-like [K07376; EC 2.7.11.12]
  106577002: cGMP-dependent protein kinase 1-like [K07376; EC 2.7.11.12]
  106608672: cGMP-dependent protein kinase 2-like [K19477; EC 2.7.11.12]
  prkg3 (106571758): cGMP-dependent protein kinase 1-like [K19477; EC 2.7.11.12]
  106576682: cGMP-dependent protein kinase 2-like [K19477; EC 2.7.11.12]
  106607930: cGMP-dependent protein kinase 1-like [K19477; EC 2.7.11.12]

[Compounds on the reference map, across all species]
L-Glutamate; Calcium cation; Diacylglycerol; Nitric oxide; L-Noradrenaline; 3',5'-Cyclic AMP; 1-Acyl-sn-glycerol 3-phosphate; Serotonin; 3',5'-Cyclic GMP; D-myo-Inositol 1,4,5-trisphosphate; Dopamine

[Related pathways]
  MAPK signaling pathway; Calcium signaling pathway; Cytokine-cytokine receptor interaction; Phosphatidylinositol signaling system; Neuroactive ligand-receptor interaction
